Organism: Macaca mulatta

Receptors in cell-cell communication lists:
- ACVR1B: listed by ConnectomeDB2025; inferred from the human pair; PMID 17936261
- ACVR1C: listed by ConnectomeDB2025; inferred from the human pair; PMID 18480259
- ACVR2A: listed by ConnectomeDB2025; inferred from the human pair; PMID 17936261
- ACVR2B: listed by ConnectomeDB2025; inferred from the human pair; PMID 17936261

Ligand: GDF3